A KEGG organism pathway
Organism: Cardiocondyla obscurior (Eukaryotes > Animals > Insects > Hymenoptera)
Genes are placed on KEGG's reference pathway by orthology. The organism may not use every step.
Only part of this genome's gene assignments is listed here.

## Reaction sequence 1
(1) 2-Oxoglutarate + Enzyme N6-(lipoyl)lysine => [Dihydrolipoyllysine-residue succinyltransferase] S-succinyldihydrolipoyllysine. 2-Oxoglutarate + Thiamin diphosphate <=> 3-Carboxy-1-hydroxypropyl-ThPP + CO2 (R00621, EC 1.2.4.2). Catalysed by 2-oxoglutarate dehydrogenase E1 component: Nc73ef (139108936). Then: 3-Carboxy-1-hydroxypropyl-ThPP + Enzyme N6-(lipoyl)lysine <=> [Dihydrolipoyllysine-residue succinyltransferase] S-succinyldihydrolipoyllysine + Thiamin diphosphate (R03316, EC 1.2.4.2). Catalysed by 2-oxoglutarate dehydrogenase E1 component: Nc73ef. Alternatively: 2-Oxoglutarate + Enzyme N6-(lipoyl)lysine <=> [Dihydrolipoyllysine-residue succinyltransferase] S-succinyldihydrolipoyllysine + CO2 (R01700, EC 1.2.4.2). Catalysed by 2-oxoglutarate dehydrogenase E1 component: Nc73ef.
(2) [Dihydrolipoyllysine-residue succinyltransferase] S-succinyldihydrolipoyllysine <=> Succinyl-CoA + Enzyme N6-(dihydrolipoyl)lysine. Succinyl-CoA + Enzyme N6-(dihydrolipoyl)lysine <=> CoA + [Dihydrolipoyllysine-residue succinyltransferase] S-succinyldihydrolipoyllysine (R02570, EC 2.3.1.61). Catalysed by 2-oxoglutarate dehydrogenase E2 component (dihydrolipoamide succinyltransferase): 139102073.
(3) Enzyme N6-(dihydrolipoyl)lysine <=> Enzyme N6-(lipoyl)lysine. Enzyme N6-(dihydrolipoyl)lysine + NAD+ <=> Enzyme N6-(lipoyl)lysine + NADH + H+ (R07618, EC 1.8.1.4). Catalysed by dihydrolipoyl dehydrogenase: 139103990.
(4) Succinyl-CoA <=> Succinate. GTP + Succinate + CoA <=> GDP + Orthophosphate + Succinyl-CoA (R00432, EC 6.2.1.4). Catalysed by succinyl-CoA synthetase alpha subunit: Scsalpha1 (139101373); succinyl-CoA synthetase beta subunit: Scsbetaa (139108360), 139108870. Alternatively: ITP + Succinate + CoA <=> IDP + Orthophosphate + Succinyl-CoA (R00727, EC 6.2.1.4). Catalysed by succinyl-CoA synthetase alpha subunit: Scsalpha1; succinyl-CoA synthetase beta subunit: Scsbetaa, 139108870.
(5) Succinate <=> Fumarate. Quinone + Succinate <=> Hydroquinone + Fumarate (R02164, EC 1.3.5.1). Catalysed by succinate dehydrogenase (ubiquinone) flavoprotein subunit: Sdha (139108510), 139108512; succinate dehydrogenase (ubiquinone) iron-sulfur subunit: 139110214, Sdhb (139112047); succinate dehydrogenase (ubiquinone) cytochrome b560 subunit: 139111475; succinate dehydrogenase (ubiquinone) membrane anchor subunit: Sdhd (139105784).
(6) Fumarate <=> (S)-Malate. (S)-Malate <=> Fumarate + H2O (R01082, EC 4.2.1.2). Catalysed by fumarate hydratase, class II: 139111117.
(7) (S)-Malate <=> Oxaloacetate. (S)-Malate + NAD+ <=> Oxaloacetate + NADH + H+ (R00342, EC 1.1.1.37). Catalysed by malate dehydrogenase: Mdh1 (139109641); malate dehydrogenase: Mdh2 (139113110).

## Reaction sequence 2 (genes listed for only part of it)
(1) Oxaloacetate + Acetyl-CoA <=> Citrate. Citrate + CoA <=> Acetyl-CoA + H2O + Oxaloacetate (R00351, EC 2.3.3.1). Catalysed by citrate synthase: Kdn (139113364).
(2) Citrate <=> Isocitrate. Reaction R01325 then R01900 or R01324.
(3) Isocitrate => 2-Oxoglutarate. Isocitrate + NADP+ <=> Oxalosuccinate + NADPH + H+ (R01899, EC 1.1.1.42). Catalysed by isocitrate dehydrogenase: Idh (139104560). Then: Oxalosuccinate <=> 2-Oxoglutarate + CO2 (R00268, EC 1.1.1.42). Catalysed by isocitrate dehydrogenase: Idh. Alternatively: Isocitrate + NADP+ <=> 2-Oxoglutarate + CO2 + NADPH + H+ (R00267, EC 1.1.1.42). Catalysed by isocitrate dehydrogenase: Idh. Alternatively: Isocitrate + NAD+ <=> 2-Oxoglutarate + CO2 + NADH + H+ (R00709, EC 1.1.1.41). Catalysed by isocitrate dehydrogenase (NAD+): Idh3b (139104845), Idh3a (139106877), Idh3g (139112473).

## Reaction sequence 3
(1) Pyruvate + Thiamin diphosphate => 2-(alpha-Hydroxyethyl)thiamine diphosphate. Pyruvate + Thiamin diphosphate <=> 2-(alpha-Hydroxyethyl)thiamine diphosphate + CO2 (R00014, EC 1.2.4.1). Catalysed by pyruvate dehydrogenase E1 component subunit alpha: 139109396; pyruvate dehydrogenase E1 component subunit beta: Pdhb (139103075).
(2) 2-(alpha-Hydroxyethyl)thiamine diphosphate + Enzyme N6-(lipoyl)lysine <=> [Dihydrolipoyllysine-residue acetyltransferase] S-acetyldihydrolipoyllysine + Thiamin diphosphate (R03270, EC 1.2.4.1). Catalysed by pyruvate dehydrogenase E1 component subunit alpha: 139109396; pyruvate dehydrogenase E1 component subunit beta: Pdhb.
(3) [Dihydrolipoyllysine-residue acetyltransferase] S-acetyldihydrolipoyllysine <=> Acetyl-CoA + Enzyme N6-(dihydrolipoyl)lysine. Acetyl-CoA + Enzyme N6-(dihydrolipoyl)lysine <=> CoA + [Dihydrolipoyllysine-residue acetyltransferase] S-acetyldihydrolipoyllysine (R02569, EC 2.3.1.12). Catalysed by pyruvate dehydrogenase E2 component (dihydrolipoyllysine-residue acetyltransferase): Muc (139102863), 139107087.
* Alternative to steps 1-3: Pyruvate => Acetyl-CoA. Pyruvate + CoA + NAD+ <=> Acetyl-CoA + CO2 + NADH + H+ (R00209, EC 1.2.1.104). Catalysed by pyruvate dehydrogenase E1 component subunit alpha: 139109396; pyruvate dehydrogenase E1 component subunit beta: Pdhb; dihydrolipoyl dehydrogenase: 139103990; pyruvate dehydrogenase E2 component (dihydrolipoyllysine-residue acetyltransferase): Muc, 139107087.
(4) Enzyme N6-(dihydrolipoyl)lysine <=> Enzyme N6-(lipoyl)lysine. Reaction R07618 (139103990), as in step 3 of reaction sequence 1.

## Further reactions
* Acetyl-CoA + Oxaloacetate <=> Citrate. ATP + Citrate + CoA <=> ADP + Orthophosphate + Acetyl-CoA + Oxaloacetate (R00352, EC 2.3.3.8). Catalysed by ATP citrate (pro-S)-lyase: Atpcl (139107819).
* Oxaloacetate => Phosphoenolpyruvate. GTP + Oxaloacetate <=> GDP + Phosphoenolpyruvate + CO2 (R00431, EC 4.1.1.32). Catalysed by phosphoenolpyruvate carboxykinase (GTP): 139109154.
* Oxaloacetate => Phosphoenolpyruvate. ITP + Oxaloacetate <=> IDP + Phosphoenolpyruvate + CO2 (R00726, EC 4.1.1.32). Catalysed by phosphoenolpyruvate carboxykinase (GTP): 139109154.
* Pyruvate => Oxaloacetate. ATP + Pyruvate + HCO3- <=> ADP + Orthophosphate + Oxaloacetate (R00344, EC 6.4.1.1). Catalysed by pyruvate carboxylase: Pcb (139102932).

Name of this pathway: Citrate cycle (TCA cycle) - Cardiocondyla obscurior
KEGG pathway cobs00020
Class: Metabolism > Carbohydrate metabolism

The citrate cycle (TCA cycle, Krebs cycle) is an important aerobic pathway for the final steps of the oxidation of carbohydrates and fatty acids. The cycle starts with acetyl-CoA, the activated form of acetate, derived from glycolysis and pyruvate oxidation for carbohydrates and from beta oxidation of fatty acids. The two-carbon acetyl group in acetyl-CoA is transferred to the four-carbon compound of oxaloacetate to form the six-carbon compound of citrate. In a series of reactions two carbons in citrate are oxidized to CO2 and the reaction pathway supplies NADH for use in the oxidative phosphorylation and other metabolic processes. The pathway also supplies important precursor metabolites including 2-oxoglutarate. At the end of the cycle the remaining four-carbon part is transformed back to oxaloacetate. According to the genome sequence data, many organisms seem to lack genes for the full cycle, but contain genes for specific segments.

## Modules complete in this genome
* Citrate cycle, first carbon oxidation, oxaloacetate => 2-oxoglutarate (M00010)
* Citrate cycle, second carbon oxidation, 2-oxoglutarate => oxaloacetate (M00011)
* Gluconeogenesis, oxaloacetate => fructose-6P (M00003)
* Pyruvate oxidation, pyruvate => acetyl-CoA (M00307)
